L-phenylalanine degradation in Phytopseudomonas punonensis

Class: Amino-acid degradation. Proteins placed by automatic annotation (unreviewed entries).

Sub-pathway: acetoacetate and fumarate from L-phenylalanine
Step 1 of 6: phenylalanine 4-monooxygenase (EC 1.14.16.1). Genes: SAMN05216288_2702 (A0A1M7E7D1)
  (6R)-L-erythro-5,6,7,8-tetrahydrobiopterin + L-phenylalanine + O2 = (4aS,6R)-4a-hydroxy-L-erythro-5,6,7,8-tetrahydrobiopterin + L-tyrosine [RHEA:20273]
